Pathway: Peroxisome - Thermocrinis albus
KEGG pathway tal04146
Organism: Thermocrinis albus (Prokaryotes > Bacteria > Aquificota > Thermocrinis)
Genes are placed on KEGG's reference pathway by orthology. The organism may not use every step.
Class: Cellular Processes > Transport and catabolism

Peroxisomes are essential organelles that play a key role in redox signalling and lipid homeostasis. They contribute to many crucial metabolic processes such as fatty acid oxidation, biosynthesis of ether lipids and free radical detoxification. The biogenesis of peroxisomes starts with the early peroxins PEX3, PEX16 and PEX19 and proceeds via several steps. The import of membrane proteins into peroxisomes needs PEX19 for recognition, targeting and insertion via docking at PEX3. Matrix proteins in the cytosol are recognized by peroxisomal targeting signals (PTS) and transported to the docking complex at the peroxisomal membrane. Peroxisomes' deficiencies lead to severe and often fatal inherited peroxisomal disorders (PD). PDs are usually classified in two groups. The first group is disorders of peroxisome biogenesis which include Zellweger syndrome, and the second group is single peroxisomal enzyme deficiencies.

Genes:
* Thal_0366: AMP-dependent synthetase and ligase [K01897; EC 6.2.1.3]
* Thal_0646: isocitrate/isopropylmalate dehydrogenase [K00031; EC 1.1.1.42]
* Thal_0963: Superoxide dismutase [K04565; EC 1.15.1.1]
* Thal_1192: Superoxide dismutase [K04564; EC 1.15.1.1]
